Selenocompound metabolism in unclassified Oscillibacter (metagenomic species pangenome msp_1251)
Subsystem of Gut microbiome atlas model msp_1251, a genome-scale metabolic model of unclassified Oscillibacter (metagenomic species pangenome msp_1251). It holds 6 reactions.
The model file names no subsystems; reactions are grouped by the subsystem or pathway that their identifiers have in BiGG, VMH, KEGG or MetaCyc, so a group may be only a fragment of its pathway.

reaction | equation | compartment | EC | gene rule | PMID
rxn03263: Selenomethionine methanethiol-lyase (deaminating) | H2O + Selenomethionine ⇌ NH3 + 2-Oxobutyrate + Methaneselenol | cytosol | 4.4.1.11 | - | -
rxn03383: O-Succinyl-L-homoserine succinate-lyase (adding cysteine) | Selenocysteine + O-Succinylhomoserine ⇌ Succinate + H+ + Selenocystathionine | cytosol | 2.5.1.48 | - | -
rxn03379: Selenocystathionine L-homocysteine-lyase (deaminating) | H2O + Selenocystathionine → NH3 + Pyruvate + Selenohomocysteine | cytosol | 4.4.1.8 | - | -
rxn06820: O-Phosphorylhomoserine succinate-lyase (adding cysteine) | Selenocysteine + O-Phosphorylhomoserine ⇌ Phosphate + H+ + Selenocystathionine | cytosol | 2.5.1.48 | - | -
rxn11571: Hydrogen selenide:NADP+ oxidoreductase | 3 NADPH + 3 H+ + Selenite → 3 H2O + 3 NADP + Selenide | cytosol | 1.8.1.- | - | -
rxn02569: ATP:selenide, water phosphotransferase | H2O + ATP + Selenide ⇌ Phosphate + AMP + 2 H+ + Selenophosphate | cytosol | 2.7.9.3 | - | -